A KEGG organism pathway
Organism: Acinonyx jubatus (cheetah) (Eukaryotes > Animals > Mammals > Carnivora)
Genes are placed on KEGG's reference pathway by orthology. The organism may not use every step.

Interactions and regulation (reference wiring, genes placed by orthology):
* PTPRC activates LCK and FYN by dephosphorylation.
* FYN activates LCK and 106976677 [ZAP70] by phosphorylation.
* LCK activates 106976677 [ZAP70] by phosphorylation.
* 106976677 [ZAP70] binds CD247 and DLG1.
* 106976677 [ZAP70] activates MAPK14 group (MAPK14, MAPK13, MAPK12, MAPK11), LAT and LCP2 by phosphorylation.
* CD247 binds FYN (phosphorylation).
* DLG1 binds MAPK14 group.
* MAPK14 group indirectly activates NFATC2/NFATC1/NFATC3.
* NFATC2/NFATC1/NFATC3 induces expression of IL2, IL4, IL5, IL10, IFNG, CSF2, TNF and CDK4.
* LAT binds GRAP2.
* GRAP2 binds LCP2.
* CD4/CD8A/CD8B binds LCK.
* 106966166 [CD3E] binds FYN (phosphorylation).
* CBLB inhibits LCK and FYN by ubiquitination.
* CBLB inhibits 106976677 [ZAP70] by ubiquitination.
* NCK1/NCK2 binds LCP2.
* NCK1/NCK2 activates PAK1 group (PAK1, PAK2, PAK3, PAK4, PAK5, PAK6) by phosphorylation.
* GRB2 binds LAT.
* GRB2 activates SOS1/SOS2.
* SOS1/SOS2 activates RASGRP1.
* RASGRP1 activates HRAS/KRAS/NRAS.
* HRAS/KRAS/NRAS acts indirectly on FOS/JUN.
* HRAS/KRAS/NRAS activates RAF1.
* RAF1 activates MAP2K1/MAP2K2 by phosphorylation.
* MAP2K1/MAP2K2 activates MAPK3/MAPK1 by phosphorylation.
* MAPK3/MAPK1 activates FOS/JUN by phosphorylation.
* FOS/JUN induces expression of IL2, IL4, IL5, IL10, IFNG, CSF2, TNF and CDK4.
* ITK/TEC binds LCP2.
* ITK/TEC activates VAV1/VAV3/VAV2 and PLCG1 by phosphorylation.
* VAV1/VAV3/VAV2 binds LCP2.
* VAV1/VAV3/VAV2 activates CDC42/RHOA/106972835 [CDC42].
* PLCG1 binds LCP2 and LAT.
* PLCG1 is linked to PRKCQ and RASGRP1 via Diacylglycerol.
* PLCG1 activates D-myo-Inositol 1,4,5-trisphosphate.
* PRKCQ activates MAP3K7.
* PRKCQ activates CARD11 by phosphorylation.
* MAP3K7 activates IKBKB by phosphorylation.
* IKBKB phosphorylates NFKBIB/NFKBIA/NFKBIE.
* NFKBIB/NFKBIA/NFKBIE dissociates from NFKB1/RELA.
* NFKB1/RELA induces expression of IL2, IL4, IL5, IL10, IFNG, CSF2, TNF and CDK4.
* Calcium cation activates PPP3CB group (PPP3CB, PPP3CC, PPP3CA, PPP3R1, PPP3R2).
* PPP3CB group activates NFATC2/NFATC1/NFATC3 by dephosphorylation.
* PTPN6/PTPN11/106988776 [PTPN11] binds PDCD1 and CTLA4.
* PTPN6/PTPN11/106988776 [PTPN11] inhibits 106976677 [ZAP70], CD247 and PIK3CA group (PIK3CA, PIK3CB, PIK3CD, PIK3R2, PIK3R3, PIK3R1) by dephosphorylation.
* PDCD1 activates PPP2CB group (PPP2CB, PPP2CA, PPP2R1A, PPP2R1B, PPP2R2A, PPP2R2C, PPP2R2B, PPP2R2D, PPP2R3B, PPP2R3C, PPP2R3A, PPP2R5A, PPP2R5B, PPP2R5E, PPP2R5D, PPP2R5C).
* PPP2CB group inhibits AKT3/AKT2/AKT1 by dephosphorylation.
* AKT3/AKT2/AKT1 inhibits GSK3B by phosphorylation.
* AKT3/AKT2/AKT1 activates MAP3K8 by phosphorylation.
* MAP3K8 activates MAP3K14 by phosphorylation.
* MAP3K14 activates the complex of IKBKB + IKBKG + CHUK by phosphorylation.
* GSK3B inhibits NFATC2/NFATC1/NFATC3 by phosphorylation.
* PIK3CA group is linked to AKT3/AKT2/AKT1 via Phosphatidylinositol-3,4,5-trisphosphate.
* PIK3CA group is linked to PDPK1 (relation type not given).
* PDPK1 activates AKT3/AKT2/AKT1 by phosphorylation.
* BCL10 binds MAP3K7.
* The complex of MALT1 + BCL10 + CARD11 activates IKBKG by ubiquitination.
* MAP2K7 activates MAP3K7 and MAPK9/MAPK10/MAPK8 by phosphorylation.
* MAPK9/MAPK10/MAPK8 activates FOS/JUN by phosphorylation.
* ICOS activates CD40LG and PIK3CA group.
* CD28 activates GRB2 and PIK3CA group.

Genes:
* PIK3CA (106973880): phosphatidylinositol 4,5-bisphosphate 3-kinase catalytic subunit alpha isoform [K00922; EC 2.7.1.153]
* PIK3CB (106984265): phosphatidylinositol 4,5-bisphosphate 3-kinase catalytic subunit beta isoform isoform X1 [K00922; EC 2.7.1.153]
* PIK3CD (106984896): phosphatidylinositol 4,5-bisphosphate 3-kinase catalytic subunit delta isoform isoform X1 [K00922; EC 2.7.1.153]
* PLCG1 (106974495): 1-phosphatidylinositol 4,5-bisphosphate phosphodiesterase gamma-1 isoform X1 [K01116; EC 3.1.4.11]
* CDK4 (106975871): cyclin-dependent kinase 4 isoform X1 [K02089; EC 2.7.11.22]
* NFKB1 (106984704): nuclear factor NF-kappa-B p105 subunit [K02580]
* NFKBIB (106988322): NF-kappa-B inhibitor beta [K02581]
* PIK3R2 (106969150): phosphatidylinositol 3-kinase regulatory subunit beta [K02649]
* PIK3R3 (106973297): LOW QUALITY PROTEIN: phosphatidylinositol 3-kinase regulatory subunit gamma [K02649]
* PIK3R1 (106976917): phosphatidylinositol 3-kinase regulatory subunit alpha isoform X2 [K02649]
* HRAS (106987957): GTPase HRas isoform X1 [K02833]
* GSK3B (106968274): glycogen synthase kinase-3 beta isoform X2 [K03083; EC 2.7.11.26]
* SOS1 (106978987): son of sevenless [K03099]
* SOS2 (106989073): son of sevenless [K03099]
* TNF (106983958): tumor necrosis factor superfamily, member 2 [K03156]
* CD40LG (106985488): CD40 ligand [K03161]
* PPP2R1A (106973000): serine/threonine-protein phosphatase 2A regulatory subunit A [K03456]
* PPP2R1B (106984444): serine/threonine-protein phosphatase 2A regulatory subunit A [K03456]
* PPP3CB (106970974): serine/threonine-protein phosphatase 2B catalytic subunit beta isoform isoform X1 [K04348; EC 3.1.3.16]
* PPP3CC (106981120): serine/threonine-protein phosphatase 2B catalytic subunit gamma isoform isoform X1 [K04348; EC 3.1.3.16]
* PPP3CA (106982482): protein phosphatase 3 catalytic subunit alpha isoform X1 [K04348; EC 3.1.3.16]
* RASGRP1 (106985820): RAS guanyl-releasing protein 1 [K04350]
* PPP2R2A (106966536): serine/threonine-protein phosphatase 2A regulatory subunit B [K04354]
* PPP2R2C (106982733): serine/threonine-protein phosphatase 2A regulatory subunit B [K04354]
* PPP2R2B (106984955): serine/threonine-protein phosphatase 2A regulatory subunit B [K04354]
* PPP2R2D (106985785): serine/threonine-protein phosphatase 2A regulatory subunit B [K04354]
* GRB2 (106987795): growth factor receptor-bound protein 2 isoform X1 [K04364]
* RAF1 (106977129): RAF proto-oncogene serine/threonine-protein kinase isoform X1 [K04366; EC 2.7.11.1]
* MAP2K1 (106980282): dual specificity mitogen-activated protein kinase kinase 1 isoform X2 [K04368; EC 2.7.12.2]
* MAP2K2 (106975474): dual specificity mitogen-activated protein kinase kinase 2 [K04369; EC 2.7.12.2]
* MAPK3 (106969232): mitogen-activated protein kinase 3 isoform X2 [K04371; EC 2.7.11.24]
* MAPK1 (106990008): mitogen-activated protein kinase 1 [K04371; EC 2.7.11.24]
* FOS (106974355): protein c-Fos [K04379]
* PPP2CB (106966583): serine/threonine-protein phosphatase 2A catalytic subunit beta isoform isoform X1 [K04382; EC 3.1.3.16]
* PPP2CA (106984892): serine/threonine-protein phosphatase 2A catalytic subunit alpha isoform isoform X1 [K04382; EC 3.1.3.16]
* 106972835: cell division control protein 42 homolog [K04393]
* CDC42 (106977652): cell division control protein 42 homolog isoform X1 [K04393]
* PAK1 (106976449): serine/threonine-protein kinase PAK 1 [K04409; EC 2.7.11.1]
* PAK2 (106987894): serine/threonine-protein kinase PAK 2 [K04410; EC 2.7.11.1]
* MAP3K8 (106977317): mitogen-activated protein kinase kinase kinase 8 [K04415; EC 2.7.11.25]
* MAP3K7 (106983077): mitogen-activated protein kinase kinase kinase 7 isoform X1 [K04427; EC 2.7.11.25]
* MAP2K7 (106970785): dual specificity mitogen-activated protein kinase kinase 7 isoform X1 [K04431; EC 2.7.12.2]
* MAPK9 (106969894): mitogen-activated protein kinase 9 isoform X1 [K04440; EC 2.7.11.24]
* MAPK10 (106970668): mitogen-activated protein kinase 10 isoform X3 [K04440; EC 2.7.11.24]
* MAPK8 (106989581): mitogen-activated protein kinase 8 isoform X1 [K04440; EC 2.7.11.24]
* MAPK14 (106972759): mitogen-activated protein kinase 14 isoform X1 [K04441; EC 2.7.11.24]
* MAPK13 (106972806): mitogen-activated protein kinase 13 isoform X1 [K04441; EC 2.7.11.24]
* MAPK12 (106987636): mitogen-activated protein kinase 12 isoform X1 [K04441; EC 2.7.11.24]
* MAPK11 (106987637): mitogen-activated protein kinase 11 isoform X1 [K04441; EC 2.7.11.24]
* NFATC1 (106977679): nuclear factor of activated T-cells, cytoplasmic 1 [K04446]
* JUN (106974986): transcription factor AP-1 [K04448]
* AKT3 (106975558): RAC-gamma serine/threonine-protein kinase isoform X2 [K04456; EC 2.7.11.1]
* AKT2 (106979622): RAC-beta serine/threonine-protein kinase isoform X1 [K04456; EC 2.7.11.1]
* AKT1 (106985046): RAC-alpha serine/threonine-protein kinase [K04456; EC 2.7.11.1]
* MAP3K14 (106988147): mitogen-activated protein kinase kinase kinase 14 [K04466; EC 2.7.11.25]
* CHUK (106966935): inhibitor of nuclear factor kappa-B kinase subunit alpha isoform X1 [K04467; EC 2.7.11.10]
* RHOA (106979239): transforming protein RhoA [K04513]
* IFNG (106966359): interferon gamma [K04687]
* NFKBIA (106965509): NF-kappa-B inhibitor alpha [K04734]
* RELA (106971136): transcription factor p65 [K04735]
* CSF2 (106970701): granulocyte-macrophage colony-stimulating factor [K05427]
* IL5 (106970700): interleukin-5 [K05428]
* IL2 (106977102): interleukin-2 [K05429]
* IL4 (106970698): interleukin-4 [K05430]
* IL10 (106981772): interleukin-10 [K05443]
* PTPN6 (106965341): tyrosine-protein phosphatase non-receptor type 6 isoform X1 [K05697; EC 3.1.3.48]
* FYN (106968910): tyrosine-protein kinase Fyn isoform X1 [K05703; EC 2.7.10.2]
* VAV1 (106970805): guanine nucleotide exchange factor VAV [K05730]
* VAV3 (106974247): guanine nucleotide exchange factor VAV [K05730]
* VAV2 (106988256): guanine nucleotide exchange factor VAV [K05730]
* PAK3 (106985609): serine/threonine-protein kinase PAK 3 isoform X1 [K05733; EC 2.7.11.1]
* PAK4 (106988317): serine/threonine-protein kinase PAK 4 isoform X1 [K05734; EC 2.7.11.1]
* PAK6 (106968580): serine/threonine-protein kinase PAK 6 [K05735; EC 2.7.11.1]
* PAK5 (106976429): serine/threonine-protein kinase PAK 5 [K05736; EC 2.7.11.1]
* LCK (106982436): tyrosine-protein kinase Lck isoform X2 [K05856; EC 2.7.10.2]
* NFKBIE (106973954): NF-kappa-B inhibitor epsilon [K05872]
* PPP3R1 (106967692): serine/threonine-protein phosphatase 2B regulatory subunit [K06268]
* PPP3R2 (106972076): serine/threonine-protein phosphatase 2B regulatory subunit [K06268]
* PDPK1 (106978772): 3-phosphoinositide-dependent protein kinase 1 isoform X5 [K06276; EC 2.7.11.1]
* 106966153: T-cell surface glycoprotein CD3 delta chain [K06450]
* 106966166: T-cell surface glycoprotein CD3 epsilon chain [K06451]
* 106966124: T-cell surface glycoprotein CD3 gamma chain [K06452]
* CD247 (106966220): T-cell surface glycoprotein CD3 zeta chain isoform X1 [K06453]
* CD4 (106965350): T-cell surface glycoprotein CD4 isoform X2 [K06454]
* CD8A (106978153): T-cell surface glycoprotein CD8 alpha chain [K06458]
* CD8B (106978154): T-cell surface glycoprotein CD8 beta chain [K06459]
* CD28 (106976711): T-cell-specific surface glycoprotein CD28 isoform X2 [K06470]
* PTPRC (106974304): receptor-type tyrosine-protein phosphatase C isoform X1 [K06478; EC 3.1.3.48]
* CTLA4 (106976710): cytotoxic T-lymphocyte protein 4 isoform X6 [K06538]
* ICOS (106976700): inducible T-cell costimulator [K06713]
* PDCD1 (106984598): programmed cell death protein 1 [K06744]
* IKBKB (106990012): inhibitor of nuclear factor kappa-B kinase subunit beta isoform X1 [K07209; EC 2.7.11.10]
* IKBKG (106988817): inhibitor of nuclear factor kappa-B kinase subunit gamma [K07210]
* PTPN11 (106982085): tyrosine-protein phosphatase non-receptor type 11 isoform X1 [K07293; EC 3.1.3.48]
* 106988776: tyrosine-protein phosphatase non-receptor type 11-like isoform X1 [K07293; EC 3.1.3.48]
* 106976677: tyrosine-protein kinase ZAP-70 isoform X1 [K07360; EC 2.7.10.2]
* LCP2 (106973445): lymphocyte cytosolic protein 2 [K07361]
* LAT (106966176): linker for activation of T-cells family member 1 isoform X1 [K07362]
* ITK (106967681): tyrosine-protein kinase ITK/TSK [K07363; EC 2.7.10.2]
* TEC (106975039): tyrosine-protein kinase Tec [K07364; EC 2.7.10.2]
* NCK1 (106976791): NCK adaptor protein 1 [K07365]
* GRAP2 (106979951): GRB2-related adaptor protein 2 [K07366]
* CARD11 (106984495): caspase recruitment domain-containing protein 11 [K07367]
* BCL10 (106973336): B-cell CLL/lymphoma 10 [K07368]
* MALT1 (106978891): mucosa-associated lymphoid tissue lymphoma translocation protein 1 isoform X1 [K07369; EC 3.4.22.-]
* KRAS (106968778): GTPase KRas isoform X1 [K07827]
* NRAS (106969596): GTPase NRas [K07828]
* PPP2R3B (106982041): serine/threonine-protein phosphatase 2A regulatory subunit B'' subunit beta isoform X1 [K11583]
* PPP2R3C (106987100): serine/threonine-protein phosphatase 2A regulatory subunit B'' subunit gamma isoform X1 [K11583]
* PPP2R3A (106987475): serine/threonine-protein phosphatase 2A regulatory subunit B'' subunit alpha isoform X4 [K11583]
* PPP2R5A (106966766): serine/threonine-protein phosphatase 2A 56 kDa regulatory subunit alpha isoform isoform X1 [K11584]
* PPP2R5B (106971234): serine/threonine-protein phosphatase 2A 56 kDa regulatory subunit beta isoform isoform X2 [K11584]
* PPP2R5E (106971318): serine/threonine-protein phosphatase 2A 56 kDa regulatory subunit epsilon isoform isoform X1 [K11584]
* PPP2R5D (106974042): serine/threonine-protein phosphatase 2A 56 kDa regulatory subunit delta isoform isoform X1 [K11584]
* PPP2R5C (106975965): serine/threonine-protein phosphatase 2A 56 kDa regulatory subunit gamma isoform isoform X4 [K11584]
* DLG1 (106976354): disks large protein 1 [K12076]
* NFATC2 (106980384): nuclear factor of activated T-cells, cytoplasmic 2 [K17332]
* NFATC3 (106971949): nuclear factor of activated T-cells, cytoplasmic 3 [K17333]
* PRKCQ (106982347): protein kinase C theta type isoform X2 [K18052; EC 2.7.11.13]
* NCK2 (106977958): NCK adaptor protein 2 [K19862]
* CBLB (106972259): E3 ubiquitin-protein ligase CBL-B isoform X1 [K22517; EC 2.3.2.27]

This pathway is T cell receptor signaling pathway - Acinonyx jubatus (cheetah).
KEGG pathway aju04660
Class: Organismal Systems > Immune system
